tRNA modification in Fannyhessea vaginae FDAARGOS 934

Genome GCF_016026575.1 (Actinomycetota); 26 of 67 orthologous groups present.

- DusA, tRNA-dihydrouridine synthase (COG0042; EC 1.3.1.91): I6G91_RS01830 (WP_006302877.1, 390 aa)
  (1) 5,6-dihydrouridine(20) in tRNA + NADP(+) = uridine(20) in tRNA + NADPH + H(+). (2) 5,6-dihydrouridine(20) in tRNA + NAD(+) = uridine(20) in tRNA + NADH + H(+)
- MiaA, tRNA A37 N6-isopentenylltransferase MiaA (COG0324; EC 2.5.1.75): I6G91_RS01990 (WP_006302910.1, 305 aa)
  adenosine(37) in tRNA + dimethylallyl diphosphate = N(6)-dimethylallyladenosine(37) in tRNA + diphosphate
- MiaB, tRNA A37 methylthiotransferase MiaB (COG0621; EC 2.8.4.3): I6G91_RS01850 (WP_006302881.1, 421 aa), I6G91_RS01910 (WP_006302894.1, 504 aa), I6G91_RS01985 (WP_010240869.1, 455 aa)
  N(6)-dimethylallyladenosine(37) in tRNA + (sulfur carrier)-SH + AH2 + 2 S-adenosyl-L-methionine = 2-methylsulfanyl-N(6)-dimethylallyladenosine(37) in tRNA + (sulfur carrier)-H + 5'-deoxyadenosine + L-methionine + A + S-adenosyl-L-homocysteine + 2 H(+)
- TsaB, tRNA A37 threonylcarbamoyladenosine modification protein TsaB (COG1214): I6G91_RS03125 (WP_006303160.1, 847 aa)
- TsaC, tRNA A37 threonylcarbamoyladenosine synthetase subunit TsaC/SUA5/YrdC (COG0009; EC 2.7.7.87): I6G91_RS03970 (WP_006303284.1, 526 aa)
  L-threonine + hydrogencarbonate + ATP = L-threonylcarbamoyladenylate + diphosphate + H2O
- TsaD, tRNA A37 threonylcarbamoyltransferase TsaD (COG0533; EC 2.3.1.234): I6G91_RS03125 (WP_006303160.1, 847 aa)
  L-threonylcarbamoyladenylate + adenosine(37) in tRNA = N(6)-L-threonylcarbamoyladenosine(37) in tRNA + AMP + H(+)
- TsaE, tRNA A37 threonylcarbamoyladenosine biosynthesis protein TsaE (COG0802): I6G91_RS03130 (WP_006303159.1, 176 aa)
- TrmB, tRNA G46 N7-methylase TrmB (COG0220; EC 2.1.1.33): I6G91_RS01145 (WP_006302734.1, 288 aa)
  guanosine(46) in tRNA + S-adenosyl-L-methionine = N(7)-methylguanosine(46) in tRNA + S-adenosyl-L-homocysteine
- TrmD, tRNA G37 N-methylase TrmD (COG0336; EC 2.1.1.228): I6G91_RS02775 (WP_006303240.1, 248 aa)
  guanosine(37) in tRNA + S-adenosyl-L-methionine = N(1)-methylguanosine(37) in tRNA + S-adenosyl-L-homocysteine + H(+)
- MnmA, tRNA U34 2-thiouridine synthase MnmA/TrmU, contains the PP-loop ATPase domain (COG0482; EC 2.8.1.13): I6G91_RS02420 (WP_010242232.1, 410 aa)
  S-sulfanyl-L-cysteinyl-[protein] + uridine(34) in tRNA + AH2 + ATP = 2-thiouridine(34) in tRNA + L-cysteinyl-[protein] + A + AMP + diphosphate + H(+)
- PcnB, tRNA nucleotidyltransferase/poly(A) polymerase (COG0617; EC 2.7.7.72): I6G91_RS02375 (WP_006302987.1, 483 aa)
  a tRNA precursor + 2 CTP + ATP = a tRNA with a 3' CCA end + 3 diphosphate
- QueA, S-adenosylmethionine:tRNA-ribosyltransferase-isomerase (queuine synthetase) (COG0809; EC 2.4.99.17): I6G91_RS00065 (WP_006302540.1, 389 aa)
  7-aminomethyl-7-carbaguanosine(34) in tRNA + S-adenosyl-L-methionine = epoxyqueuosine(34) in tRNA + adenine + L-methionine + 2 H(+)
- QueD, 6-pyruvoyl-tetrahydropterin synthase (COG0720; EC 4.1.2.50): I6G91_RS05845 (WP_010241787.1, 140 aa)
  7,8-dihydroneopterin 3'-triphosphate + H2O = 6-carboxy-5,6,7,8-tetrahydropterin + triphosphate + acetaldehyde + 2 H(+)
- QueE, 7-carboxy-7-deazaguanine synthase NrdG/QueE (COG0602; EC:4.3.99.3): I6G91_RS05725 (WP_006302437.1, 182 aa)
  6-carboxy-5,6,7,8-tetrahydropterin + H(+) = 7-carboxy-7-carbaguanine + NH4(+)
- SpoU, tRNA G18 (ribose-2'-O)-methylase SpoU (COG0566; EC 2.1.1.34): I6G91_RS02540 (WP_006303027.1, 272 aa), I6G91_RS05280 (WP_010241912.1, 367 aa)
  guanosine(18) in tRNA + S-adenosyl-L-methionine = 2'-O-methylguanosine(18) in tRNA + S-adenosyl-L-homocysteine + H(+)
- TadA, tRNA(Arg) A34 adenosine deaminase TadA (COG0590; EC 3.5.4.33): I6G91_RS05230 (WP_010241903.1, 216 aa)
  adenosine(34) in tRNA + H2O + H(+) = inosine(34) in tRNA + NH4(+)
- RluF, tRNA(Tyr)-35 pseudouridylate synthase RluF (COG1187): I6G91_RS03020 (WP_006303184.1, 285 aa)
- Tgt, Queuine/archaeosine tRNA-ribosyltransferase (COG0343; EC 2.4.2.29): I6G91_RS00080 (WP_006302543.1, 399 aa)
  7-aminomethyl-7-carbaguanine + guanosine(34) in tRNA = 7-aminomethyl-7-carbaguanosine(34) in tRNA + guanine
- TilS, tRNA(Ile)-lysidine synthase TilS/MesJ or tRNA-C32 2-thiocytidine synthase TtcA (COG0037; EC 6.3.4.19;EC 2.8.1.-): I6G91_RS04040 (WP_006303300.1, 509 aa)
  cytidine(34) in tRNA(Ile2) + L-lysine + ATP = lysidine(34) in tRNA(Ile2) + AMP + diphosphate + H(+)
- Trm4, tRNA-C34 or C48 C5-methylase Trm4/Trm9 (COG0144; EC:2.1.1.229;EC 2.1.1.-): I6G91_RS02655 (WP_006303257.1, 537 aa)
  5-(carboxymethyl)uridine(34) in tRNA + S-adenosyl-L-methionine = 5-(2-methoxy-2-oxoethyl)uridine(34) in tRNA + S-adenosyl-L-homocysteine
- TrmA, tRNA/tmRNA/rRNA uracil-C5-methylase, TrmA/RlmC/RlmD family (COG2265; EC 2.1.1.35;EC 2.1.1.189;EC 2.1.1.190): I6G91_RS02815 (WP_006303232.1, 449 aa), I6G91_RS04250 (WP_006303349.1, 609 aa)
  uridine(54) in tRNA + S-adenosyl-L-methionine = 5-methyluridine(54) in tRNA + S-adenosyl-L-homocysteine + H(+); uridine(747) in 23S rRNA + S-adenosyl-L-methionine = 5-methyluridine(747) in 23S rRNA + S-adenosyl-L-homocysteine + H(+); uridine(1939) in 23S rRNA + S-adenosyl-L-methionine = 5-methyluridine(1939) in 23S rRNA + S-adenosyl-L-homocysteine + H(+)
- TrmFO, Folate-dependent tRNA-U54 methylase TrmFO/GidA (COG1206; EC 2.1.1.74): I6G91_RS02160 (WP_006302941.1, 474 aa)
  (1) uridine(54) in tRNA + (6R)-5,10-methylene-5,6,7,8-tetrahydrofolate + NADH + H(+) = 5-methyluridine(54) in tRNA + (6S)-5,6,7,8-tetrahydrofolate + NAD(+). (2) uridine(54) in tRNA + (6R)-5,10-methylene-5,6,7,8-tetrahydrofolate + NADPH + H(+) = 5-methyluridine(54) in tRNA + (6S)-5,6,7,8-tetrahydrofolate + NADP(+)
- TapT, tRNA-U47 aminocarboxypropyltransferase TapT (COG1187; EC:2.5.1.25): I6G91_RS03020 (WP_006303184.1, 285 aa)
  a uridine in tRNA + S-adenosyl-L-methionine = a 3-[(3S)-3-amino-3-carboxypropyl]uridine in tRNA + S-methyl-5'-thioadenosine + H(+)
- Trm14, tRNA-G6 N2-methylase Trm14 (COG0116; EC 2.1.1.256): I6G91_RS03210 (WP_006303140.1, 823 aa)
  guanosine(6) in tRNA + S-adenosyl-L-methionine = N(2)-methylguanosine(6) in tRNA + S-adenosyl-L-homocysteine + H(+)
- TruA, tRNA-U38,U39,U40 pseudouridine synthase TruA (COG0101; EC 5.4.99.12): I6G91_RS05620 (WP_006302413.1, 311 aa)
  uridine(38/39/40) in tRNA = pseudouridine(38/39/40) in tRNA
- TruB, tRNA-U55 pseudouridine synthase TruB (COG0130; EC 5.4.99.25): I6G91_RS01600 (WP_006302832.1, 315 aa)
  uridine(55) in tRNA = pseudouridine(55) in tRNA
Not found in this genome: MiaE (COG4445), TcdA (COG1179), Bud32 (COG3642), Pcc1 (COG2892), Trm11 (COG1041), MnmC (COG4121), MnmE (COG0486), MnmG (COG0445), QueC (COG0603), QueFC (COG0780), QueG (COG1600), CCA1 (COG1746), Cgi121 (COG1617), Gcd14 (COG2519), Pus10 (COG1258), SEN2 (COG1676), SelU (COG2603), Tan1 (COG1818), Thg1 (COG4021), TiaS (COG1571), TmcA (COG1444), TmcAL (COG1323), Trl1 (COG5324), Trm5 (COG2520), Trm7 (COG0293), TrmJ (COG0565), Dcm (COG0270), CmoB (COG0500), CmoM (COG2227), TrmK (COG2384), TrmL (COG0219), TrmN6 (COG4123), TrmO (COG1720), TrmR (COG4122), TrmY (COG1901), Trm1 (COG1867), Trm10 (COG2419), TruD (COG0585), Tyw1 (COG0731), Tyw3 (COG1590),  (COG2117)
